Organism: Actinopolyspora alba. Proteins placed by automatic annotation (unreviewed entries).

Other members. Genes: SAMN04487819_11495 (A0A1I2ATP3)

Pathway: mycobactin biosynthesis (siderophore biosynthesis) in Actinopolyspora alba.
